Threonine and Lysine Metabolism in Gordonia araii NBRC 100433
Subsystem of EMBL GEMs Gordonia araii NBRC 100433, a genome-scale metabolic model of Gordonia araii NBRC 100433. It holds 13 reactions and 19 genes.
The model file names no subsystems; reactions are grouped by the subsystem or pathway that their identifiers have in BiGG, VMH, KEGG or MetaCyc, so a group may be only a fragment of its pathway.

1. Aspartate kinase (ASPK), EC 2.7.2.4
   L-Aspartate + ATP ⇌ 4-Phospho-L-aspartate + ADP  (cytosol)
   Genes: WP_007321266.1

2. Aspartate-semialdehyde dehydrogenase (ASAD), EC 1.2.1.11
   L-Aspartate 4-semialdehyde + Nicotinamide adenine dinucleotide phosphate + Phosphate ⇌ 4-Phospho-L-aspartate + H+ + Nicotinamide adenine dinucleotide phosphate - reduced  (cytosol)
   Genes: WP_007321265.1

3. L-allo-threonine dehydrogenase (ATHRDHr), EC 1.1.1.381
   L-Allo-threonine + Nicotinamide adenine dinucleotide phosphate ⇌ L-2-Amino-3-oxobutanoate + H+ + Nicotinamide adenine dinucleotide phosphate - reduced  (cytosol)
   Genes: WP_007321638.1 or WP_007322562.1 or WP_007323717.1

4. Homoserine dehydrogenase (NADPH) (HSDy), EC 1.1.1.3
   L-Homoserine + Nicotinamide adenine dinucleotide phosphate ⇌ L-Aspartate 4-semialdehyde + H+ + Nicotinamide adenine dinucleotide phosphate - reduced  (cytosol)
   Genes: WP_007323593.1

5. Dihydrodipicolinate synthase (DHDPS)
   L-Aspartate 4-semialdehyde + Pyruvate → 2,3-Dihydrodipicolinate + H+ + 2 H2O  (cytosol)
   Genes: WP_007321382.1

6. Dihydrodipicolinate reductase (NADPH) (DHDPRy), EC 1.3.1.26
   2,3-Dihydrodipicolinate + H+ + Nicotinamide adenine dinucleotide phosphate - reduced → Nicotinamide adenine dinucleotide phosphate + 2,3,4,5-Tetrahydrodipicolinate  (cytosol)
   Genes: WP_007321370.1 or WP_007322363.1

7. Tetrahydrodipicolinate succinylase (THDPS), EC 2.3.1.117
   H2O + Succinyl-CoA + 2,3,4,5-Tetrahydrodipicolinate → Coenzyme A + N-Succinyl-2-L-amino-6-oxoheptanedioate  (cytosol)
   Genes: WP_007322693.1

8. Succinyldiaminopimelate transaminase (SDPTA), EC 2.6.1.17
   2-Oxoglutarate + N-Succinyl-LL-2,6-diaminoheptanedioate ⇌ L-Glutamate + N-Succinyl-2-L-amino-6-oxoheptanedioate  (cytosol)
   Genes: WP_040522747.1 or WP_083834863.1

9. Homoserine kinase (HSK), EC 2.7.1.39
   ATP + L-Homoserine → ADP + H+ + O-Phospho-L-homoserine  (cytosol)
   Genes: WP_007323595.1

10. Threonine synthase (THRS), EC 4.2.3.1
   H2O + O-Phospho-L-homoserine → Phosphate + L-Threonine  (cytosol)
   Genes: WP_007323594.1

11. Succinyl-diaminopimelate desuccinylase (SDPDS), EC 3.5.1.18
   H2O + N-Succinyl-LL-2,6-diaminoheptanedioate → LL-2,6-Diaminoheptanedioate + Succinate  (cytosol)
   Genes: WP_007321835.1 or WP_007323203.1 or WP_040523103.1

12. Diaminopimelate epimerase (DAPE), EC 5.1.1.7
   LL-2,6-Diaminoheptanedioate ⇌ Meso-2,6-Diaminoheptanedioate  (cytosol)
   Genes: WP_007321406.1

13. Diaminopimelate decarboxylase (DAPDC), EC 4.1.1.20
   Meso-2,6-Diaminoheptanedioate + H+ → CO2 + L-Lysine  (cytosol)
   Genes: WP_007323592.1

Genes: WP_007321265.1, WP_007321266.1, WP_007321638.1, WP_007322562.1, WP_007323717.1, WP_007323592.1, WP_007321406.1, WP_007321370.1, WP_007322363.1, WP_007321382.1, WP_007323593.1, WP_007323595.1, WP_007321835.1, WP_007323203.1, WP_040523103.1, WP_040522747.1, WP_083834863.1, WP_007322693.1, WP_007323594.1